Iron-sulfur cluster biosynthesis in Crenobacter luteus

Class: Cofactor biosynthesis. Proteins placed by automatic annotation (unreviewed entries).

Member: cysteine desulfurase (EC 2.8.1.7). Genes: iscS (AVW16_10410, A0A161SGQ9)
  (sulfur carrier)-H + L-cysteine = (sulfur carrier)-SH + L-alanine [RHEA:43892]
